Nostoc_muscorum_FACHB-395_SEED_model (elenagasl/regolith-fertilization-models): Benzoate degradation
Organism: Desmonostoc muscorum
4 reactions and 3 genes.
The model file names no subsystems; reactions are grouped by the subsystem or pathway that their identifiers have in BiGG, VMH, KEGG or MetaCyc, so a group may be only a fragment of its pathway.

- H2O + 2-Oxocyclohexane-1-carbonyl-CoA ⇌ 2 H+ + Pimeloyl-CoA in the cytosol_0. rxn03871 (EC 3.1.2.-), encoded by fig|2692907.3.peg.4549.
- H2O + 3-oxoadipate-enol-lactone → H+ + 3-Oxoadipate in the cytosol_0. 4-Carboxymethylbut-3-en-4-olide enol-lactonohydrolase (EC 3.1.1.24), encoded by fig|2692907.3.peg.5956.
- NADP + 3-Oxoadipate ⇌ NADPH + H+ + Maleylacetate in the cytosol_0. 3-oxoadipate:NADP+ oxidoreductase (EC 1.3.1.32), encoded by fig|2692907.3.peg.2969.
- NAD + 3-Oxoadipate ⇌ NADH + H+ + Maleylacetate in the cytosol_0. 3-oxoadipate:NAD+ oxidoreductase (EC 1.3.1.32), encoded by fig|2692907.3.peg.2969.

Genes: fig|2692907.3.peg.2969, fig|2692907.3.peg.4549, fig|2692907.3.peg.5956